# Cardiac muscle contraction - Carettochelys insculpta (pitted-shelled turtle)
KEGG pathway ciz04260
Organism: Carettochelys insculpta (pitted-shelled turtle) (Eukaryotes > Animals > Reptiles > Testudines)
Projected from a reference pathway through KEGG orthologs, so not all of it need apply to this organism.
Only part of this genome's gene assignments is listed here.
Class: Organismal Systems > Circulatory system

[Interactions and regulation (reference wiring, genes placed by orthology)]
* Key: -> activation, -| inhibition, => induced expression, =| repressed expression, --- binding, -+- dissociation, ..> indirect effect, -/- lost interaction, ... state change.
* the complex of TRDN + ASPH + RYR2 --- CASQ2
* TNNI3 --- TNNT2
* TNNI3 -+- ACTC1/142014604 [ACTC1]
* TNNT2 --- TPM1 group (TPM1, TPM2, TPM3, TPM4)
* TPM1 group --- ACTC1/142014604 [ACTC1]
* ACTC1/142014604 [ACTC1] --- MYL2/MYL3/MYL4
* TNNI3 --- ACTC1/142014604 [ACTC1]
* ACTC1/142014604 [ACTC1] -+- MYL2/MYL3/MYL4

[Genes]
* UQCRFS1 (142020785): (RefSeq) cytochrome b-c1 complex subunit Rieske, mitochondrial [K00411; EC 7.1.1.8]
* CYTB (25099113): ubiquinol-cytochrome c reductase cytochrome b subunit [K00412]
* CYC1 (142009007): ubiquinol-cytochrome c reductase cytochrome c1 subunit [K00413]
* UQCRC1 (142018954): ubiquinol-cytochrome c reductase core subunit 1 [K00414]
* UQCRC2 (142021556): ubiquinol-cytochrome c reductase core subunit 2 [K00415]
* UQCRH (142018045): ubiquinol-cytochrome c reductase subunit 6 [K00416]
* UQCRQ (142021339): ubiquinol-cytochrome c reductase subunit 8 [K00418]
* UQCR10 (142022896): ubiquinol-cytochrome c reductase subunit 9 [K00419]
* UQCR11 (142002400): ubiquinol-cytochrome c reductase subunit 10 [K00420]
* ASPH (142009309): (RefSeq) aspartyl\/asparaginyl beta-hydroxylase isoform X1 [K00476; EC 1.14.11.16]
* ATP1A3 (142003702): (RefSeq) sodium\/potassium-transporting ATPase subunit alpha-3 [K01539; EC 7.2.2.13]
* 142003865: sodium\/potassium-transporting ATPase subunit alpha-2 [K01539; EC 7.2.2.13]
* ATP1A1 (142016409): (RefSeq) sodium\/potassium-transporting ATPase subunit alpha-1 [K01539; EC 7.2.2.13]
* ATP1B2 (142005729): (RefSeq) sodium/potassium-transporting ATPase subunit beta-2 [K01540]
* ATP1B1 (142015919): (RefSeq) sodium/potassium-transporting ATPase subunit beta-1 [K01540]
* ATP1B3 (142018453): (RefSeq) sodium/potassium-transporting ATPase subunit beta-3 [K01540]
* ATP1B4 (142020263): (RefSeq) protein ATP1B4 [K01540]
* COX1 (25099103): (RefSeq) cytochrome c oxidase subunit I [K02256; EC 7.1.1.9]
* COX2 (25099104): cytochrome c oxidase subunit II [K02261]
* COX3 (25099107): cytochrome c oxidase subunit 3 [K02262]
* COX4I1 (142020856): cytochrome c oxidase subunit 4 [K02263]
* COX4I2 (142022264): cytochrome c oxidase subunit 4 [K02263]
* COX5A (142019578): cytochrome c oxidase subunit 5a [K02264]
* COX5B (142004384): cytochrome c oxidase subunit 5b [K02265]
* 142016075: cytochrome c oxidase subunit 5b [K02265]
* 142014958: cytochrome c oxidase subunit 6a [K02266]
* COX6A1 (142022791): cytochrome c oxidase subunit 6a [K02266]
* COX6B1 (142003897): cytochrome c oxidase subunit 6b [K02267]
* COX6B2 (142024591): cytochrome c oxidase subunit 6b [K02267]
* COX6C (142009196): cytochrome c oxidase subunit 6c [K02268]
* COX7A2 (142010524): cytochrome c oxidase subunit 7a [K02270]
* COX7A2L (142010941): cytochrome c oxidase subunit 7a [K02270]
* COX7A1 (142024710): cytochrome c oxidase subunit 7a [K02270]
* COX7B (142020064): cytochrome c oxidase subunit 7b [K02271]
* COX7C (142013662): cytochrome c oxidase subunit 7c [K02272]
* CACNA1C (142019212): voltage-dependent calcium channel L type alpha-1C [K04850]
* CACNA1D (142019339): voltage-dependent calcium channel L type alpha-1D [K04851]
* CACNA1F (142025098): voltage-dependent calcium channel L type alpha-1F [K04853]
* CACNA1S (142001778): voltage-dependent calcium channel L type alpha-1S [K04857]
* CACNA2D1 (142025025): voltage-dependent calcium channel alpha-2/delta-1 [K04858]
* CACNA2D2 (142018924): voltage-dependent calcium channel alpha-2/delta-2 [K04859]
* CACNA2D3 (142018869): voltage-dependent calcium channel alpha-2/delta-3 [K04860]
* CACNA2D4 (142016321): voltage-dependent calcium channel alpha-2/delta-4 [K04861]
* CACNG1 (142023551): voltage-dependent calcium channel gamma-1 [K04866]
* CACNG3 (142021697): voltage-dependent calcium channel gamma-3 [K04868]
* CACNG4 (142023566): voltage-dependent calcium channel gamma-4 [K04869]
* CACNG5 (142023619): voltage-dependent calcium channel gamma-5 [K04870]
* CACNG6 (142024228): voltage-dependent calcium channel gamma-6 [K04871]
* CACNG7 (142024231): voltage-dependent calcium channel gamma-7 [K04872]
* RYR2 (142011138): ryanodine receptor 2 [K04962]
* SLC9A1 (142001261): solute carrier family 9 (sodium/hydrogen exchanger), member 1 [K05742]
* SLC8A1 (142010765): solute carrier family 8 (sodium/calcium exchanger) [K05849]
* SLC8A3 (142014508): solute carrier family 8 (sodium/calcium exchanger) [K05849]
* 142019336: solute carrier family 8 (sodium/calcium exchanger) [K05849]
* SLC8A2 (142024302): solute carrier family 8 (sodium/calcium exchanger) [K05849]
* ATP2A1 (142015025): (RefSeq) sarcoplasmic\/endoplasmic reticulum calcium ATPase 1 [K05853; EC 7.2.2.10]
* ATP2A2 (142022639): (RefSeq) sarcoplasmic\/endoplasmic reticulum calcium ATPase 2 isoform X1 [K05853; EC 7.2.2.10]
* ATP2A3 (142023038): (RefSeq) sarcoplasmic\/endoplasmic reticulum calcium ATPase 3 isoform X1 [K05853; EC 7.2.2.10]
* TPM3 (142003846): tropomyosin 3 [K09290]
* MYL2 (142022528): myosin regulatory light chain 2 [K10351]
* TPM1 (142019440): tropomyosin 1 [K10373]
* TPM2 (142013919): tropomyosin 2 [K10374]
* TPM4 (142002152): tropomyosin 4 [K10375]
* SLC9A7 (142006818): solute carrier family 9 (sodium/hydrogen exchanger), member 6/7 [K12041]
* SLC9A6 (142020111): solute carrier family 9 (sodium/hydrogen exchanger), member 6/7 [K12041]
* TNNI3 (142024457): troponin I, cardiac muscle [K12044]
* TNNT2 (142001754): troponin T, cardiac muscle [K12045]
* ACTC1 (142014407): actin, alpha cardiac muscle [K12314]
* 142014604: actin, alpha cardiac muscle [K12314]
* MYL3 (142008186): myosin light chain 3 [K12749]
* MYL4 (142002656): myosin light chain 4 [K12750]
* CASQ2 (142016347): calsequestrin 2 [K23445]
* TRDN (142011338): triadin [K23449]
